MapMan bin: RNA processing > RNA surveillance > mRNA deadenylation-dependent decay > mRNA deadenylation > CCR4-NOT complex
Species: Digitaria exilis
Database: MapMan bin assignment (PLAZA 5.0)
Identifier: 16.4.2.1.2
Parent bin: RNA processing > RNA surveillance > mRNA deadenylation-dependent decay > mRNA deadenylation
Child terms with annotated genes: RNA processing > RNA surveillance > mRNA deadenylation-dependent decay > mRNA deadenylation > CCR4-NOT complex > deadenylase component CCR4 (4); RNA processing > RNA surveillance > mRNA deadenylation-dependent decay > mRNA deadenylation > CCR4-NOT complex > scaffold component NOT1 (2); RNA processing > RNA surveillance > mRNA deadenylation-dependent decay > mRNA deadenylation > CCR4-NOT complex > component NOT2 (3); RNA processing > RNA surveillance > mRNA deadenylation-dependent decay > mRNA deadenylation > CCR4-NOT complex > component NOT3/5 (2); RNA processing > RNA surveillance > mRNA deadenylation-dependent decay > mRNA deadenylation > CCR4-NOT complex > component NOT4 (5)

RNA processing > RNA surveillance > mRNA deadenylation-dependent decay > mRNA deadenylation > CCR4-NOT complex > deadenylase component CCR4 (4):
- Dexi9A01G0023630
- Dexi9A01G0046090
- Dexi9B01G0023080
- Dexi9B01G0045390

RNA processing > RNA surveillance > mRNA deadenylation-dependent decay > mRNA deadenylation > CCR4-NOT complex > scaffold component NOT1 (2):
- Dexi9A01G0029170
- Dexi9B01G0028020

RNA processing > RNA surveillance > mRNA deadenylation-dependent decay > mRNA deadenylation > CCR4-NOT complex > component NOT2 (3):
- Dexi1A01G0027270
- Dexi1B01G0028200
- Dexi3B01G0021140

RNA processing > RNA surveillance > mRNA deadenylation-dependent decay > mRNA deadenylation > CCR4-NOT complex > component NOT3/5 (2):
Dexi9B01G0013670, Dexi9A01G0014940

RNA processing > RNA surveillance > mRNA deadenylation-dependent decay > mRNA deadenylation > CCR4-NOT complex > component NOT4 (5):
Dexi6A01G0019030, Dexi6B01G0017940, Dexi5B01G0002370, Dexi6A01G0019040, Dexi5A01G0002290
